# Cell wall organisation > hemicellulose > xyloglucan > modification and degradation

Organism: Ceratophyllum demersum
Source: MapMan bin assignment (PLAZA 5.0)

Cell wall organisation > hemicellulose > xyloglucan > modification and degradation > xyloglucan O-acetyltransferase (AXY9) (2):
- CDE01G0221
- CDE02G3442

Cell wall organisation > hemicellulose > xyloglucan > modification and degradation > xyloglucan O-acetyltransferase (AXY4) (1):
- CDE10G0720

Cell wall organisation > hemicellulose > xyloglucan > modification and degradation > 1,2-alpha-fucosidase (1):
CDE06G2550

Cell wall organisation > hemicellulose > xyloglucan > modification and degradation > 1,2-beta-galactosidase (1):
- CDE06G0263

Cell wall organisation > hemicellulose > xyloglucan > modification and degradation > 1,6-alpha-xylosidase (2):
CDE10G0024, CDE10G0670

Cell wall organisation > hemicellulose > xyloglucan > modification and degradation > xyloglucan endotransglucosylase/hydrolase (4):
- CDE06G1204
- CDE06G1822
- CDE08G0958
- CDE08G1459

Cell wall organisation > hemicellulose > xyloglucan > modification and degradation > alpha-L-fucosidase (FXG) (1):
CDE09G0346

Identifier: 21.2.1.2
Parent bin: Cell wall organisation > hemicellulose > xyloglucan
Child terms with annotated genes: Cell wall organisation > hemicellulose > xyloglucan > modification and degradation > xyloglucan O-acetyltransferase (AXY9) (2); Cell wall organisation > hemicellulose > xyloglucan > modification and degradation > xyloglucan O-acetyltransferase (AXY4) (1); Cell wall organisation > hemicellulose > xyloglucan > modification and degradation > 1,2-alpha-fucosidase (1); Cell wall organisation > hemicellulose > xyloglucan > modification and degradation > 1,2-beta-galactosidase (1); Cell wall organisation > hemicellulose > xyloglucan > modification and degradation > 1,6-alpha-xylosidase (2); Cell wall organisation > hemicellulose > xyloglucan > modification and degradation > xyloglucan endotransglucosylase/hydrolase (4); Cell wall organisation > hemicellulose > xyloglucan > modification and degradation > alpha-L-fucosidase (FXG) (1)
